L-arabinose degradation via L-ribulose in Microbacterium aurantiacum

Class: Carbohydrate degradation. Proteins placed by automatic annotation (unreviewed entries).

Sub-pathway: D-xylulose 5-phosphate from L-arabinose (bacterial route)
Step 1 of 3: L-arabinose isomerase (EC 5.3.1.4). Genes: araA (XI38_13490, A0A0N0RR88)
  beta-L-arabinopyranose = L-ribulose [RHEA:14821]
